Organism: Halostagnicola kamekurae. Proteins placed by automatic annotation (unreviewed entries).

Sub-pathway: sirohydrochlorin from precorrin-2
Step 1 of 1: precorrin-2 dehydrogenase (EC 1.3.1.76). Genes: SAMN04488556_0841 (A0A1I6PX02)
  precorrin-2 + NAD(+) = sirohydrochlorin + NADH + 2 H(+) [RHEA:15613]

Pathway: siroheme biosynthesis (porphyrin-containing compound metabolism) in Halostagnicola kamekurae.
